Pyrimidine catabolism in Brevibacterium linens SMQ 1335
Subsystem of EMBL GEMs Brevibacterium linens SMQ 1335, a genome-scale metabolic model of Brevibacterium linens SMQ 1335. It holds 3 reactions and 1 gene.
The model file names no subsystems; reactions are grouped by the subsystem or pathway that their identifiers have in BiGG, VMH, KEGG or MetaCyc, so a group may be only a fragment of its pathway.

- 5,6-dihydrouracil + H2O → H+ + N-Carbamoyl-beta-alanine in the cytosol. Dihydropyrimidinase (5,6-dihydrouracil) (EC 3.5.2.2), no gene assigned.
- 2 H+ + H2O + N-Carbamoyl-beta-alanine → Beta-Alanine + CO2 + Ammonium in the cytosol. B-ureidopropionase (EC 3.5.1.6), encoded by WP_069599294.1.
- 5,6-dihydrouracil + Nicotinamide adenine dinucleotide phosphate ⇌ H+ + Nicotinamide adenine dinucleotide phosphate - reduced + Uracil in the cytosol. Dihydrouracil dehydrogenase (NADP) (EC 1.3.1.2), no gene assigned.